EMBL GEMs Solimonas aquatica DSM 25927: Glycerophospholipid metabolism (part 1 of 2)
Organism: Solimonas aquatica DSM 25927
180 reactions and 24 genes.
The model file names no subsystems; reactions are grouped by the subsystem or pathway that their identifiers have in BiGG, VMH, KEGG or MetaCyc, so a group may be only a fragment of its pathway.

1. Acyl-(acyl carrier protein):phosphate acyltransferase (C12:0)
   Dodecanoyl-ACP (n-C12:0ACP) + H+ + Phosphate => Acyl carrier protein + Dodecanoly-phosphate (n-C12:0)  (cytosol)
   Genes: WP_093281482.1 or (WP_093281482.1 and WP_093286333.1)

2. Acyl-phosphate:glycerol-3-phosphate acyltransferase (C12:0)
   Dodecanoly-phosphate (n-C12:0) + Glycerol 3-phosphate => 1-dodecanoyl-sn-glycerol 3-phosphate + H+ + Phosphate  (cytosol)
   Genes: WP_093287863.1

3. 1-tetradecanoyl-sn-glycerol 3-phosphate O-acyltransferase (n-C12:0), EC 2.3.1.51
   1-dodecanoyl-sn-glycerol 3-phosphate + Dodecanoyl-ACP (n-C12:0ACP) => Acyl carrier protein + 1,2-didodecanoyl-sn-glycerol 3-phosphate  (cytosol)
   Genes: WP_093281561.1 or WP_093289613.1

4. CDP-diacylglycerol synthetase (n-C12:0), EC 2.7.7.41
   CTP + H+ + 1,2-didodecanoyl-sn-glycerol 3-phosphate => CDP-1,2-didodecanoylglycerol + Diphosphate  (cytosol)
   Genes: WP_093281320.1

5. Phosphatidylglycerol synthase (n-C12:0), EC 2.7.8.5
   CDP-1,2-didodecanoylglycerol + Glycerol 3-phosphate => CMP + H+ + Phosphatidylglycerophosphate (didodecanoyl, n-C12:0)  (cytosol)
   Genes: WP_093286959.1

6. Phosphatidylglycerol phosphate phosphatase (n-C14:0), EC 3.1.3.27
   H2O + Phosphatidylglycerophosphate (didodecanoyl, n-C12:0) => Phosphatidylglycerol (didodecanoyl, n-C12:0) + Phosphate  (cytosol)
   Genes: WP_093288753.1

7. Phosphatidylserine syntase (n-C12:0), EC 2.7.8.8
   CDP-1,2-didodecanoylglycerol + L-Serine => CMP + H+ + Phosphatidylserine (didodecanoyl, n-C12:0)  (cytosol)
   Genes: WP_093286784.1

8. Phosphatidylserine decarboxylase (n-C12:0), EC 4.1.1.65
   H+ + Phosphatidylserine (didodecanoyl, n-C12:0) => CO2 + Phosphatidylethanolamine (didodecanoyl, n-C12:0)  (cytosol)
   Genes: WP_093280799.1

9. Phosphatidate phosphatase (n-C12:0)
   H2O + 1,2-didodecanoyl-sn-glycerol 3-phosphate => 1,2-Diacyl-sn-glycerol (didodecanoyl, n-C12:0) + Phosphate  (cytosol)

10. Diacylglycerol kinase (n-C12:0)
   1,2-Diacyl-sn-glycerol (didodecanoyl, n-C12:0) + ATP => ADP + H+ + 1,2-didodecanoyl-sn-glycerol 3-phosphate  (cytosol)
   Genes: WP_093282520.1

11. Acylphosphatase (C12:0)
   Dodecanoly-phosphate (n-C12:0) + H2O => Dodecanoate (n-C12:0) + 2 H+ + Phosphate  (cytosol)
   Genes: WP_093288078.1

12. 2-acyl-glycerophospho-ethanolamine acyltransferase (n-C12:0)
   2-Acyl-sn-glycero-3-phosphoethanolamine (n-C12:0) + ATP + Dodecanoate (n-C12:0) => AMP + Phosphatidylethanolamine (didodecanoyl, n-C12:0) + Diphosphate  (cytosol)
   Genes: WP_093283858.1

13. 2-acyl-glycerophospho-glycerol acyltransferase (n-C12:0)
   2-Acyl-sn-glycero-3-phosphoglycerol (n-C12:0) + ATP + Dodecanoate (n-C12:0) => AMP + Phosphatidylglycerol (didodecanoyl, n-C12:0) + Diphosphate  (cytosol)
   Genes: WP_093283858.1

14. Acyl-(acyl carrier protein):phosphate acyltransferase (C14:0)
   H+ + Myristoyl-ACP (n-C14:0ACP) + Phosphate => Acyl carrier protein + Tetradecanoyl-phosphate (n-C14:0)  (cytosol)
   Genes: WP_093281482.1 or (WP_093281482.1 and WP_093286333.1)

15. Acyl-phosphate:glycerol-3-phosphate acyltransferase (C14:0)
   Glycerol 3-phosphate + Tetradecanoyl-phosphate (n-C14:0) => 1-tetradecanoyl-sn-glycerol 3-phosphate + H+ + Phosphate  (cytosol)
   Genes: WP_093287863.1

16. 1-tetradecanoyl-sn-glycerol 3-phosphate O-acyltransferase (n-C14:0), EC 2.3.1.51
   1-tetradecanoyl-sn-glycerol 3-phosphate + Myristoyl-ACP (n-C14:0ACP) => Acyl carrier protein + 1,2-ditetradecanoyl-sn-glycerol 3-phosphate  (cytosol)
   Genes: WP_093281561.1 or WP_093289613.1

17. CDP-diacylglycerol synthetase (n-C14:0), EC 2.7.7.41
   CTP + H+ + 1,2-ditetradecanoyl-sn-glycerol 3-phosphate => CDP-1,2-ditetradecanoylglycerol + Diphosphate  (cytosol)
   Genes: WP_093281320.1

18. Phosphatidylglycerol synthase (n-C14:0)
   CDP-1,2-ditetradecanoylglycerol + Glycerol 3-phosphate => CMP + H+ + Phosphatidylglycerophosphate (ditetradecanoyl, n-C14:0)  (cytosol)

19. Phosphatidylglycerol phosphate phosphatase (n-C14:0)
   H2O + Phosphatidylglycerophosphate (ditetradecanoyl, n-C14:0) => Phosphatidylglycerol (ditetradecanoyl, n-C14:0) + Phosphate  (cytosol)
   Genes: WP_093288753.1

20. Phosphatidylserine syntase (n-C14:0)
   CDP-1,2-ditetradecanoylglycerol + L-Serine => CMP + H+ + Phosphatidylserine (ditetradecanoyl, n-C14:0)  (cytosol)

21. Phosphatidylserine decarboxylase (n-C14:0)
   H+ + Phosphatidylserine (ditetradecanoyl, n-C14:0) => CO2 + Phosphatidylethanolamine (ditetradecanoyl, n-C14:0)  (cytosol)

22. Phosphatidate phosphatase (n-C14:0)
   H2O + 1,2-ditetradecanoyl-sn-glycerol 3-phosphate => 1,2-Diacyl-sn-glycerol (ditetradecanoyl, n-C14:0) + Phosphate  (cytosol)

23. Diacylglycerol kinase (n-C14:0)
   1,2-Diacyl-sn-glycerol (ditetradecanoyl, n-C14:0) + ATP => ADP + H+ + 1,2-ditetradecanoyl-sn-glycerol 3-phosphate  (cytosol)
   Genes: WP_093282520.1

24. Acylphosphatase (C14:0)
   H2O + Tetradecanoyl-phosphate (n-C14:0) => 2 H+ + Phosphate + Tetradecanoate (n-C14:0)  (cytosol)
   Genes: WP_093288078.1

25. 2-acyl-glycerophospho-ethanolamine acyltransferase (n-C14:0)
   2-Acyl-sn-glycero-3-phosphoethanolamine (n-C14:0) + ATP + Tetradecanoate (n-C14:0) => AMP + Phosphatidylethanolamine (ditetradecanoyl, n-C14:0) + Diphosphate  (cytosol)
   Genes: WP_093283858.1

26. 2-acyl-glycerophospho-glycerol acyltransferase (n-C14:0)
   2-Acyl-sn-glycero-3-phosphoglycerol (n-C14:0) + ATP + Tetradecanoate (n-C14:0) => AMP + Phosphatidylglycerol (ditetradecanoyl, n-C14:0) + Diphosphate  (cytosol)
   Genes: WP_093283858.1

27. Acyl-(acyl carrier protein):phosphate acyltransferase (C14:1)
   H+ + Phosphate + Cis-tetradec-7-enoyl-[acyl-carrier protein] (n-C14:1) => Acyl carrier protein + Tetradecanoyl-phosphate (n-C14:1)  (cytosol)
   Genes: WP_093281482.1 or (WP_093281482.1 and WP_093286333.1)

28. Acyl-phosphate:glycerol-3-phosphate acyltransferase (C14:1)
   Glycerol 3-phosphate + Tetradecanoyl-phosphate (n-C14:1) => 1-tetradec-7-enoyl-sn-glycerol 3-phosphate + H+ + Phosphate  (cytosol)
   Genes: WP_093287863.1

29. 1-tetradec-7-enoyl-sn-glycerol 3-phosphate O-acyltransferase (n-C14:1), EC 2.3.1.51
   1-tetradec-7-enoyl-sn-glycerol 3-phosphate + Cis-tetradec-7-enoyl-[acyl-carrier protein] (n-C14:1) => Acyl carrier protein + 1,2-ditetradec-7-enoyl-sn-glycerol 3-phosphate  (cytosol)
   Genes: WP_093281561.1 or WP_093289613.1

30. CDP-diacylglycerol synthetase (n-C14:1), EC 2.7.7.41
   CTP + H+ + 1,2-ditetradec-7-enoyl-sn-glycerol 3-phosphate => CDP-1,2-ditetradec-7-enoylglycerol + Diphosphate  (cytosol)
   Genes: WP_093281320.1

31. Phosphatidylglycerol synthase (n-C14:1)
   CDP-1,2-ditetradec-7-enoylglycerol + Glycerol 3-phosphate => CMP + H+ + Phosphatidylglycerophosphate (ditetradec-7-enoyl, n-C14:1)  (cytosol)

32. Phosphatidylglycerol phosphate phosphatase (n-C14:1)
   H2O + Phosphatidylglycerophosphate (ditetradec-7-enoyl, n-C14:1) => Phosphatidylglycerol (ditetradec-7-enoyl, n-C14:1) + Phosphate  (cytosol)
   Genes: WP_093288753.1

33. Phosphatidylserine syntase (n-C14:1)
   CDP-1,2-ditetradec-7-enoylglycerol + L-Serine => CMP + H+ + Phosphatidylserine (ditetradec-7-enoyl, n-C14:1)  (cytosol)

34. Phosphatidylserine decarboxylase (n-C14:1)
   H+ + Phosphatidylserine (ditetradec-7-enoyl, n-C14:1) => CO2 + Phosphatidylethanolamine (ditetradec-7-enoyl, n-C14:1)  (cytosol)

35. Phosphatidate phosphatase (n-C14:1)
   H2O + 1,2-ditetradec-7-enoyl-sn-glycerol 3-phosphate => 1,2-Diacyl-sn-glycerol (ditetradec-7-enoyl, n-C14:1) + Phosphate  (cytosol)

36. Diacylglycerol kinase (n-C14:1)
   1,2-Diacyl-sn-glycerol (ditetradec-7-enoyl, n-C14:1) + ATP => ADP + H+ + 1,2-ditetradec-7-enoyl-sn-glycerol 3-phosphate  (cytosol)
   Genes: WP_093282520.1

37. Acylphosphatase (C14:1)
   H2O + Tetradecanoyl-phosphate (n-C14:1) => 2 H+ + Phosphate + Tetradecenoate (n-C14:1)  (cytosol)
   Genes: WP_093288078.1

38. 2-acyl-glycerophospho-ethanolamine acyltransferase (n-C14:1)
   2-Acyl-sn-glycero-3-phosphoethanolamine (n-C14:1) + ATP + Tetradecenoate (n-C14:1) => AMP + Phosphatidylethanolamine (ditetradec-7-enoyl, n-C14:1) + Diphosphate  (cytosol)
   Genes: WP_093283858.1

39. 2-acyl-glycerophospho-glycerol acyltransferase (n-C14:1)
   2-Acyl-sn-glycero-3-phosphoglycerol (n-C14:1) + ATP + Tetradecenoate (n-C14:1) => AMP + Phosphatidylglycerol (ditetradec-7-enoyl, n-C14:1) + Diphosphate  (cytosol)
   Genes: WP_093283858.1

40. Acyl-(acyl carrier protein):phosphate acyltransferase (C16:0)
   H+ + Palmitoyl-ACP (n-C16:0ACP) + Phosphate => Acyl carrier protein + Hexadecanoyl-phosphate (n-C16:0)  (cytosol)
   Genes: WP_093281482.1 or (WP_093281482.1 and WP_093286333.1)

41. Acyl-phosphate:glycerol-3-phosphate acyltransferase (C16:0)
   Glycerol 3-phosphate + Hexadecanoyl-phosphate (n-C16:0) => 1-hexadecanoyl-sn-glycerol 3-phosphate + H+ + Phosphate  (cytosol)
   Genes: WP_093287863.1

42. 1-hexadecanoyl-sn-glycerol 3-phosphate O-acyltransferase (n-C16:0), EC 2.3.1.51
   1-hexadecanoyl-sn-glycerol 3-phosphate + Palmitoyl-ACP (n-C16:0ACP) => Acyl carrier protein + 1,2-dihexadecanoyl-sn-glycerol 3-phosphate  (cytosol)
   Genes: WP_093281561.1 or WP_093289613.1

43. CDP-diacylglycerol synthetase (n-C16:0), EC 2.7.7.41
   CTP + H+ + 1,2-dihexadecanoyl-sn-glycerol 3-phosphate => CDP-1,2-dihexadecanoylglycerol + Diphosphate  (cytosol)
   Genes: WP_093281320.1

44. Phosphatidylglycerol synthase (n-C16:0), EC 2.7.8.5
   CDP-1,2-dihexadecanoylglycerol + Glycerol 3-phosphate => CMP + H+ + Phosphatidylglycerophosphate (dihexadecanoyl, n-C16:0)  (cytosol)
   Genes: WP_093286959.1

45. Phosphatidylglycerol phosphate phosphatase (n-C16:0), EC 3.1.3.27
   H2O + Phosphatidylglycerophosphate (dihexadecanoyl, n-C16:0) => Phosphatidylglycerol (dihexadecanoyl, n-C16:0) + Phosphate  (cytosol)
   Genes: WP_093288753.1

46. Phosphatidylserine syntase (n-C16:0), EC 2.7.8.8
   CDP-1,2-dihexadecanoylglycerol + L-Serine => CMP + H+ + Phosphatidylserine (dihexadecanoyl, n-C16:0)  (cytosol)
   Genes: WP_093286784.1

47. Phosphatidylserine decarboxylase (n-C16:0), EC 4.1.1.65
   H+ + Phosphatidylserine (dihexadecanoyl, n-C16:0) => CO2 + Phosphatidylethanolamine (dihexadecanoyl, n-C16:0)  (cytosol)
   Genes: WP_093280799.1

48. Phosphatidate phosphatase (n-C16:0), EC 3.1.3.4
   H2O + 1,2-dihexadecanoyl-sn-glycerol 3-phosphate => 1,2-Diacyl-sn-glycerol (dihexadecanoyl, n-C16:0) + Phosphate  (cytosol)
   Genes: WP_093288982.1

49. Diacylglycerol kinase (n-C16:0), EC 2.7.1.107
   1,2-Diacyl-sn-glycerol (dihexadecanoyl, n-C16:0) + ATP => ADP + H+ + 1,2-dihexadecanoyl-sn-glycerol 3-phosphate  (cytosol)
   Genes: WP_093282520.1

50. Acylphosphatase (C16:0)
   H2O + Hexadecanoyl-phosphate (n-C16:0) => 2 H+ + Hexadecanoate (n-C16:0) + Phosphate  (cytosol)
   Genes: WP_093288078.1

51. 2-acyl-glycerophospho-ethanolamine acyltransferase (n-C16:0), EC 2.3.1.40
   2-Acyl-sn-glycero-3-phosphoethanolamine (n-C16:0) + ATP + Hexadecanoate (n-C16:0) => AMP + Phosphatidylethanolamine (dihexadecanoyl, n-C16:0) + Diphosphate  (cytosol)
   Genes: WP_093283858.1

52. 2-acyl-glycerophospho-glycerol acyltransferase (n-C16:0)
   2-Acyl-sn-glycero-3-phosphoglycerol (n-C16:0) + ATP + Hexadecanoate (n-C16:0) => AMP + Phosphatidylglycerol (dihexadecanoyl, n-C16:0) + Diphosphate  (cytosol)
   Genes: WP_093283858.1

53. Acyl-(acyl carrier protein):phosphate acyltransferase (C16:1)
   H+ + Cis-hexadec-9-enoyl-[acyl-carrier protein] (n-C16:1) + Phosphate => Acyl carrier protein + Hexadecanoyl-phosphate (n-C16:1)  (cytosol)
   Genes: WP_093281482.1 or (WP_093281482.1 and WP_093286333.1)

54. Acyl-phosphate:glycerol-3-phosphate acyltransferase (C16:1)
   Glycerol 3-phosphate + Hexadecanoyl-phosphate (n-C16:1) => 1-hexadec-9-enoyl-sn-glycerol 3-phosphate + H+ + Phosphate  (cytosol)
   Genes: WP_093287863.1

55. 1-hexadec-7-enoyl-sn-glycerol 3-phosphate O-acyltransferase (n-C16:1), EC 2.3.1.51
   1-hexadec-9-enoyl-sn-glycerol 3-phosphate + Cis-hexadec-9-enoyl-[acyl-carrier protein] (n-C16:1) => Acyl carrier protein + 1,2-dihexadec-9-enoyl-sn-glycerol 3-phosphate  (cytosol)
   Genes: WP_093281561.1 or WP_093289613.1

56. CDP-diacylglycerol synthetase (n-C16:1), EC 2.7.7.41
   CTP + H+ + 1,2-dihexadec-9-enoyl-sn-glycerol 3-phosphate => CDP-1,2-dihexadec-9-enoylglycerol + Diphosphate  (cytosol)
   Genes: WP_093281320.1

57. Phosphatidylglycerol synthase (n-C16:1), EC 2.7.8.5
   CDP-1,2-dihexadec-9-enoylglycerol + Glycerol 3-phosphate => CMP + H+ + Phosphatidylglycerophosphate (dihexadec-9-enoyl, n-C16:1)  (cytosol)
   Genes: WP_093286959.1

58. Phosphatidylglycerol phosphate phosphatase (n-C16:1), EC 3.1.3.27
   H2O + Phosphatidylglycerophosphate (dihexadec-9-enoyl, n-C16:1) => Phosphatidylglycerol (dihexadec-9-enoyl, n-C16:1) + Phosphate  (cytosol)
   Genes: WP_093288753.1

59. Phosphatidylserine syntase (n-C16:1), EC 2.7.8.8
   CDP-1,2-dihexadec-9-enoylglycerol + L-Serine => CMP + H+ + Phosphatidylserine (dihexadec-9-enoyl, n-C16:1)  (cytosol)
   Genes: WP_093286784.1

60. Phosphatidylserine decarboxylase (n-C16:1), EC 4.1.1.65
   H+ + Phosphatidylserine (dihexadec-9-enoyl, n-C16:1) => CO2 + Phosphatidylethanolamine (dihexadec-9enoyl, n-C16:1)  (cytosol)
   Genes: WP_093280799.1

61. Phosphatidate phosphatase (n-C16:1)
   H2O + 1,2-dihexadec-9-enoyl-sn-glycerol 3-phosphate => 1,2-Diacyl-sn-glycerol (dihexadec-9-enoyl, n-C16:1) + Phosphate  (cytosol)

62. Diacylglycerol kinase (n-C16:1)
   1,2-Diacyl-sn-glycerol (dihexadec-9-enoyl, n-C16:1) + ATP => ADP + H+ + 1,2-dihexadec-9-enoyl-sn-glycerol 3-phosphate  (cytosol)
   Genes: WP_093282520.1

63. Acylphosphatase (C16:1)
   H2O + Hexadecanoyl-phosphate (n-C16:1) => 2 H+ + Hexadecenoate (n-C16:1) + Phosphate  (cytosol)
   Genes: WP_093288078.1

64. 2-acyl-glycerophospho-ethanolamine acyltransferase (n-C16:1)
   2-Acyl-sn-glycero-3-phosphoethanolamine (n-C16:1) + ATP + Hexadecenoate (n-C16:1) => AMP + Phosphatidylethanolamine (dihexadec-9enoyl, n-C16:1) + Diphosphate  (cytosol)
   Genes: WP_093283858.1

65. 2-acyl-glycerophospho-glycerol acyltransferase (n-C16:1)
   2-Acyl-sn-glycero-3-phosphoglycerol (n-C16:1) + ATP + Hexadecenoate (n-C16:1) => AMP + Phosphatidylglycerol (dihexadec-9-enoyl, n-C16:1) + Diphosphate  (cytosol)
   Genes: WP_093283858.1

66. Acyl-(acyl carrier protein):phosphate acyltransferase (C18:0)
   H+ + Octadecanoyl-ACP (n-C18:0ACP) + Phosphate => Acyl carrier protein + Octadecanoyl-phosphate (n-C18:0)  (cytosol)
   Genes: WP_093281482.1 or (WP_093281482.1 and WP_093286333.1)

67. Acyl-phosphate:glycerol-3-phosphate acyltransferase (C18:0)
   Glycerol 3-phosphate + Octadecanoyl-phosphate (n-C18:0) => 1-octadecanoyl-sn-glycerol 3-phosphate + H+ + Phosphate  (cytosol)
   Genes: WP_093287863.1

68. 1-octadecanoyl-sn-glycerol 3-phosphate O-acyltransferase (n-C18:0), EC 2.3.1.51
   1-octadecanoyl-sn-glycerol 3-phosphate + Octadecanoyl-ACP (n-C18:0ACP) => Acyl carrier protein + 1,2-dioctadecanoyl-sn-glycerol 3-phosphate  (cytosol)
   Genes: WP_093281561.1 or WP_093289613.1

69. CDP-diacylglycerol synthetase (n-C18:0), EC 2.7.7.41
   CTP + H+ + 1,2-dioctadecanoyl-sn-glycerol 3-phosphate => CDP-1,2-dioctadecanoylglycerol + Diphosphate  (cytosol)
   Genes: WP_093281320.1

70. Phosphatidylglycerol synthase (n-C18:0), EC 2.7.8.5
   CDP-1,2-dioctadecanoylglycerol + Glycerol 3-phosphate => CMP + H+ + Phosphatidylglycerophosphate (dioctadecanoyl, n-C18:0)  (cytosol)
   Genes: WP_093286959.1

71. Phosphatidylglycerol phosphate phosphatase (n-C18:0), EC 3.1.3.27
   H2O + Phosphatidylglycerophosphate (dioctadecanoyl, n-C18:0) => Phosphatidylglycerol (dioctadecanoyl, n-C18:0) + Phosphate  (cytosol)
   Genes: WP_093288753.1

72. Phosphatidylserine syntase (n-C18:0), EC 2.7.8.8
   CDP-1,2-dioctadecanoylglycerol + L-Serine => CMP + H+ + Phosphatidylserine (dioctadecanoyl, n-C18:0)  (cytosol)
   Genes: WP_093286784.1

73. Phosphatidylserine decarboxylase (n-C18:0), EC 4.1.1.65
   H+ + Phosphatidylserine (dioctadecanoyl, n-C18:0) => CO2 + Phosphatidylethanolamine (dioctadecanoyl, n-C18:0)  (cytosol)
   Genes: WP_093280799.1

74. Phosphatidate phosphatase (n-C18:0)
   H2O + 1,2-dioctadecanoyl-sn-glycerol 3-phosphate => 1,2-Diacyl-sn-glycerol (dioctadecanoyl, n-C18:0) + Phosphate  (cytosol)

75. Diacylglycerol kinase (n-C18:0)
   1,2-Diacyl-sn-glycerol (dioctadecanoyl, n-C18:0) + ATP => ADP + H+ + 1,2-dioctadecanoyl-sn-glycerol 3-phosphate  (cytosol)
   Genes: WP_093282520.1

76. Acylphosphatase (C18:0)
   H2O + Octadecanoyl-phosphate (n-C18:0) => 2 H+ + Octadecanoate (n-C18:0) + Phosphate  (cytosol)
   Genes: WP_093288078.1

77. 2-acyl-glycerophospho-ethanolamine acyltransferase (n-C18:0), EC 2.3.1.40
   2-Acyl-sn-glycero-3-phosphoethanolamine (n-C18:0) + ATP + Octadecanoate (n-C18:0) => AMP + Phosphatidylethanolamine (dioctadecanoyl, n-C18:0) + Diphosphate  (cytosol)
   Genes: WP_093283858.1

78. 2-acyl-glycerophospho-glycerol acyltransferase (n-C18:0)
   2-Acyl-sn-glycero-3-phosphoglycerol (n-C18:0) + ATP + Octadecanoate (n-C18:0) => AMP + Phosphatidylglycerol (dioctadecanoyl, n-C18:0) + Diphosphate  (cytosol)
   Genes: WP_093283858.1

79. Acyl-(acyl carrier protein):phosphate acyltransferase (C18:1)
   H+ + Cis-octadec-11-enoyl-[acyl-carrier protein] (n-C18:1) + Phosphate => Acyl carrier protein + Octadecanoyl-phosphate (n-C18:1)  (cytosol)
   Genes: WP_093281482.1 or (WP_093281482.1 and WP_093286333.1)

80. Acyl-phosphate:glycerol-3-phosphate acyltransferase (C18:1)
   Glycerol 3-phosphate + Octadecanoyl-phosphate (n-C18:1) => 1-octadec-11-enoyl-sn-glycerol 3-phosphate + H+ + Phosphate  (cytosol)
   Genes: WP_093287863.1

81. 1-octadec-7-enoyl-sn-glycerol 3-phosphate O-acyltransferase (n-C18:1), EC 2.3.1.51
   1-octadec-11-enoyl-sn-glycerol 3-phosphate + Cis-octadec-11-enoyl-[acyl-carrier protein] (n-C18:1) => Acyl carrier protein + 1,2-dioctadec-11-enoyl-sn-glycerol 3-phosphate  (cytosol)
   Genes: WP_093281561.1 or WP_093289613.1

82. CDP-diacylglycerol synthetase (n-C18:1), EC 2.7.7.41
   CTP + H+ + 1,2-dioctadec-11-enoyl-sn-glycerol 3-phosphate => CDP-1,2-dioctadec-11-enoylglycerol + Diphosphate  (cytosol)
   Genes: WP_093281320.1

83. Phosphatidylglycerol synthase (n-C18:1), EC 2.7.8.5
   CDP-1,2-dioctadec-11-enoylglycerol + Glycerol 3-phosphate => CMP + H+ + Phosphatidylglycerophosphate (dioctadec-11-enoyl, n-C18:1)  (cytosol)
   Genes: WP_093286959.1

84. Phosphatidylglycerol phosphate phosphatase (n-C18:1), EC 3.1.3.27
   H2O + Phosphatidylglycerophosphate (dioctadec-11-enoyl, n-C18:1) => Phosphatidylglycerol (dioctadec-11-enoyl, n-C18:1) + Phosphate  (cytosol)
   Genes: WP_093288753.1

85. Phosphatidylserine syntase (n-C18:1), EC 2.7.8.8
   CDP-1,2-dioctadec-11-enoylglycerol + L-Serine => CMP + H+ + Phosphatidylserine (dioctadec-11-enoyl, n-C18:1)  (cytosol)
   Genes: WP_093286784.1

86. Phosphatidylserine decarboxylase (n-C18:1), EC 4.1.1.65
   H+ + Phosphatidylserine (dioctadec-11-enoyl, n-C18:1) => CO2 + Phosphatidylethanolamine (dioctadec-11-enoyl, n-C18:1)  (cytosol)
   Genes: WP_093280799.1

87. Phosphatidate phosphatase (n-C18:1)
   H2O + 1,2-dioctadec-11-enoyl-sn-glycerol 3-phosphate => 1,2-Diacyl-sn-glycerol (dioctadec-11-enoyl, n-C18:1) + Phosphate  (cytosol)

88. Diacylglycerol kinase (n-C18:1)
   1,2-Diacyl-sn-glycerol (dioctadec-11-enoyl, n-C18:1) + ATP => ADP + H+ + 1,2-dioctadec-11-enoyl-sn-glycerol 3-phosphate  (cytosol)
   Genes: WP_093282520.1

89. Acylphosphatase (C18:1)
   H2O + Octadecanoyl-phosphate (n-C18:1) => 2 H+ + Octadecenoate (n-C18:1) + Phosphate  (cytosol)
   Genes: WP_093288078.1

90. 2-acyl-glycerophospho-ethanolamine acyltransferase (n-C18:1)
   2-Acyl-sn-glycero-3-phosphoethanolamine (n-C18:1) + ATP + Octadecenoate (n-C18:1) => AMP + Phosphatidylethanolamine (dioctadec-11-enoyl, n-C18:1) + Diphosphate  (cytosol)
   Genes: WP_093283858.1

91. 2-acyl-glycerophospho-glycerol acyltransferase (n-C18:1)
   2-Acyl-sn-glycero-3-phosphoglycerol (n-C18:1) + ATP + Octadecenoate (n-C18:1) => AMP + Phosphatidylglycerol (dioctadec-11-enoyl, n-C18:1) + Diphosphate  (cytosol)
   Genes: WP_093283858.1

92. Aldose reductase (acetol)
   Acetol + H+ + NADH => (R)-Propane-1,2-diol + NAD+  (cytosol)

93. Glycerophosphodiester phosphodiesterase (Glycerophosphoethanolamine), EC 3.1.4.46
   Sn-Glycero-3-phosphoethanolamine + H2O => Ethanolamine + Glycerol 3-phosphate + H+  (cytosol)
   Genes: WP_093284472.1 or WP_093289400.1

94. Glycerol-3-phosphate acyltransferase (C12:0), EC 2.3.1.15
   Dodecanoyl-ACP (n-C12:0ACP) + Glycerol 3-phosphate => 1-dodecanoyl-sn-glycerol 3-phosphate + Acyl carrier protein  (cytosol)
   Genes: WP_093289422.1 or (WP_093286333.1 and WP_093289422.1)

95. Glycerol-3-phosphate acyltransferase (C14:0), EC 2.3.1.15
   Glycerol 3-phosphate + Myristoyl-ACP (n-C14:0ACP) => 1-tetradecanoyl-sn-glycerol 3-phosphate + Acyl carrier protein  (cytosol)
   Genes: WP_093289422.1 or (WP_093286333.1 and WP_093289422.1)